L-homocysteine biosynthesis in Myroides guanonis

Class: Amino-acid biosynthesis. Proteins placed by automatic annotation (unreviewed entries).

Sub-pathway: L-homocysteine from S-adenosyl-L-homocysteine
Step 1 of 1: adenosylhomocysteinase (EC 3.13.2.1). Genes: ahcY (SAMN04487893_11246, A0A1I3T296)
  S-adenosyl-L-homocysteine + H2O = L-homocysteine + adenosine [RHEA:21708]
